Pathway: RNA polymerase - Aneurinibacillus thermoaerophilus
KEGG pathway athe03020
Organism: Aneurinibacillus thermoaerophilus (Prokaryotes > Bacteria > Bacilli > Aneurinibacillus)
Projected from a reference pathway through KEGG orthologs, so not all of it need apply to this organism.
Class: Genetic Information Processing > Transcription

Genes
- K3F53_01280: DNA-directed RNA polymerase subunit alpha [K03040; EC 2.7.7.6]
- rpoB (K3F53_00905): DNA-directed RNA polymerase subunit beta [K03043; EC 2.7.7.6]
- rpoC (K3F53_00910): DNA-directed RNA polymerase subunit beta' [K03046; EC 2.7.7.6]
- rpoE (K3F53_17695): DNA-directed RNA polymerase subunit delta [K03048]
- rpoZ (K3F53_11955): DNA-directed RNA polymerase subunit omega [K03060; EC 2.7.7.6]
